Organism: Trifolium pratense
Source: MapMan bin assignment (PLAZA 5.0)

Genes assigned to this bin (2):
- TPR.G31740
- TPR.G12572

MapMan bin: External stimuli response > pathogen > defense mechanisms > systemic acquired resistance (SAR) > pipecolic acid metabolism > pipecolate N-hydroxylase (FMO1)
Identifier: 26.9.3.1.5.3
Parent bin: External stimuli response > pathogen > defense mechanisms > systemic acquired resistance (SAR) > pipecolic acid metabolism
